A KEGG organism pathway
Organism: Corynebacterium sanguinis (Prokaryotes > Bacteria > Actinomycetota > Corynebacterium)
Derived from the reference map by orthology, which does not show that the pathway is active here.

Reaction sequence 1 (genes listed for only part of it)
1. L-Aspartate => 4-Phospho-L-aspartate. ATP + L-Aspartate <=> ADP + 4-Phospho-L-aspartate (R00480, EC 2.7.2.4). Catalysed by aspartate kinase: E3227_03365.
2. 4-Phospho-L-aspartate => L-Aspartate 4-semialdehyde. L-Aspartate 4-semialdehyde + Orthophosphate + NADP+ <=> 4-Phospho-L-aspartate + NADPH + H+ (R02291, EC 1.2.1.11). Catalysed by aspartate-semialdehyde dehydrogenase: E3227_03360.
3. L-Aspartate 4-semialdehyde <=> L-Homoserine. L-Homoserine + NAD+ <=> L-Aspartate 4-semialdehyde + NADH + H+ (R01773, EC 1.1.1.3). Catalysed by homoserine dehydrogenase: E3227_10510. Alternatively: L-Homoserine + NADP+ <=> L-Aspartate 4-semialdehyde + NADPH + H+ (R01775, EC 1.1.1.3). Catalysed by homoserine dehydrogenase: E3227_10510.
4. L-Homoserine <=> O-Succinyl-L-homoserine. Succinyl-CoA + L-Homoserine <=> CoA + O-Succinyl-L-homoserine (R01777, EC 2.3.1.46). Catalysed by homoserine O-acetyltransferase/O-succinyltransferase: E3227_01920.
5. O-Succinyl-L-homoserine => L-Cystathionine. O-Succinyl-L-homoserine + L-Cysteine <=> L-Cystathionine + Succinate (R03260, EC 2.5.1.48). Catalysed by cystathionine gamma-synthase: E3227_06390.
6. From the product of step 3: L-Homoserine => O-Phospho-L-homoserine. ATP + L-Homoserine <=> ADP + O-Phospho-L-homoserine (R01771, EC 2.7.1.39). Catalysed by homoserine kinase: E3227_10505.
7. O-Phospho-L-homoserine => L-Cystathionine. Reaction R13363. No gene is listed for this step.
8. L-Cystathionine => L-Homocysteine. L-Cystathionine + H2O <=> L-Homocysteine + Ammonia + Pyruvate (R01286, EC 4.4.1.13). Catalysed by cysteine-S-conjugate beta-lyase: E3227_06890.
9. L-Homocysteine => L-Methionine. 5-Methyltetrahydropteroyltri-L-glutamate + L-Homocysteine <=> Tetrahydropteroyltri-L-glutamate + L-Methionine (R04405, EC 2.1.1.14). Catalysed by 5-methyltetrahydropteroyltriglutamate--homocysteine methyltransferase: metE (E3227_03925).

Reaction sequence 2
1. L-Serine <=> O-Acetyl-L-serine. L-Serine + Acetyl-CoA <=> O-Acetyl-L-serine + CoA (R00586, EC 2.3.1.30). Catalysed by serine O-acetyltransferase: cysE (E3227_05970).
2. O-Acetyl-L-serine + Hydrogen sulfide => L-Cysteine. O-Acetyl-L-serine + Hydrogen sulfide <=> L-Cysteine + Acetate (R00897, EC 2.5.1.47). Catalysed by cysteine synthase: cysK (E3227_05975).

Reaction sequence 3 (genes listed for only part of it)
1. L-Methionine => S-Adenosyl-L-methionine. Orthophosphate + Diphosphate + S-Adenosyl-L-methionine <=> ATP + L-Methionine + H2O (R00177, EC 2.5.1.6). Catalysed by S-adenosylmethionine synthetase: E3227_08980.
2. S-Adenosyl-L-methionine => S-Adenosyl-L-homocysteine. Reaction R04858. No gene is listed for this step.
3. S-Adenosyl-L-homocysteine => L-Homocysteine. S-Adenosyl-L-homocysteine + H2O <=> Adenosine + L-Homocysteine (R00192, EC 3.13.2.1). Catalysed by adenosylhomocysteinase: E3227_01510.
4. L-Serine + L-Homocysteine => L-Cystathionine. Reaction R01290. No gene is listed for this step.

Further reactions
* 5'-Methylthioadenosine => S-Methyl-5-thio-D-ribose 1-phosphate. 5'-Methylthioadenosine + Orthophosphate <=> Adenine + S-Methyl-5-thio-D-ribose 1-phosphate (R01402, EC 2.4.2.28). Catalysed by purine-nucleoside/S-methyl-5'-thioadenosine phosphorylase / adenosine deaminase: pgeF (E3227_07600).
* Methanethiol => L-Methionine. O-Acetyl-L-homoserine + Methanethiol <=> L-Methionine + Acetate (R00651, EC 2.5.1.49). Catalysed by O-acetylhomoserine (thiol)-lyase: E3227_01915.
* L-Homoserine => O-Acetyl-L-homoserine. Acetyl-CoA + L-Homoserine <=> CoA + O-Acetyl-L-homoserine (R01776, EC 2.3.1.31). Catalysed by homoserine O-acetyltransferase/O-succinyltransferase: E3227_01920.
* O-Acetyl-L-homoserine => L-Homocysteine. O-Acetyl-L-homoserine + Hydrogen sulfide <=> L-Homocysteine + Acetate (R01287, EC 2.5.1.49). Catalysed by O-acetylhomoserine (thiol)-lyase: E3227_01915.
* O-Acetyl-L-homoserine => L-Homocysteine. O-Acetyl-L-homoserine + Thiosulfate + Thioredoxin + H+ <=> L-Homocysteine + Sulfite + Thioredoxin disulfide + Acetate (R02026). Catalysed by cystathionine gamma-synthase: E3227_06390; O-acetylhomoserine (thiol)-lyase: E3227_01915.
* O-Acetyl-L-homoserine => L-Cystathionine. O-Acetyl-L-homoserine + L-Cysteine <=> L-Cystathionine + Acetate (R03217, EC 2.5.1.48). Catalysed by cystathionine gamma-synthase: E3227_06390.
* O-Succinyl-L-homoserine => 2-Oxobutanoate. O-Succinyl-L-homoserine + H2O <=> 2-Oxobutanoate + Succinate + Ammonia (R00999, EC 2.5.1.48). Catalysed by cystathionine gamma-synthase: E3227_06390.
* 2-Oxobutanoate <=> (S)-2-Aminobutanoate. (S)-2-Aminobutanoate + 2-Oxoglutarate <=> 2-Oxobutanoate + L-Glutamate (R10991, EC 2.6.1.42). Catalysed by branched-chain amino acid aminotransferase: E3227_07400.
* O-Succinyl-L-homoserine => L-Homocysteine. O-Succinyl-L-homoserine + Hydrogen sulfide <=> L-Homocysteine + Succinate (R01288, EC 2.5.1.48). Catalysed by cystathionine gamma-synthase: E3227_06390.
* L-Cysteine <=> Pyruvate. L-Cysteine + H2O <=> Hydrogen sulfide + Pyruvate + Ammonia (R00782, EC 4.4.1.13). Catalysed by cysteine-S-conjugate beta-lyase: E3227_06890.
* Mercaptopyruvate => 3-Mercaptolactate. 3-Mercaptolactate + NAD+ <=> Mercaptopyruvate + NADH + H+ (R03104, EC 1.1.1.27). Catalysed by L-lactate dehydrogenase: E3227_10625.
* Mercaptopyruvate => Pyruvate. Mercaptopyruvate + Thioredoxin <=> Hydrogen sulfide + Pyruvate + Thioredoxin disulfide (R03105, EC 2.8.1.2). Catalysed by thiosulfate/3-mercaptopyruvate sulfurtransferase: E3227_01775, E3227_05225.
* L-Cystine => Thiocysteine. L-Cystine + H2O <=> Pyruvate + Ammonia + Thiocysteine (R02408, EC 4.4.1.13). Catalysed by cysteine-S-conjugate beta-lyase: E3227_06890.
* L-Serine => Dehydroalanine. L-Serine <=> Dehydroalanine + H2O (R00590, EC 4.3.1.17). Catalysed by L-serine dehydratase: E3227_08800.
* O-Phospho-L-serine <=> 3-Phosphonooxypyruvate. O-Phospho-L-serine + 2-Oxoglutarate <=> 3-Phosphonooxypyruvate + L-Glutamate (R04173, EC 2.6.1.52). Catalysed by phosphoserine aminotransferase: serC (E3227_00895).
* 3-Phosphonooxypyruvate <=> 3-Phospho-D-glycerate. 3-Phospho-D-glycerate + NAD+ <=> 3-Phosphonooxypyruvate + NADH + H+ (R01513, EC 1.1.1.95). Catalysed by D-3-phosphoglycerate dehydrogenase / 2-oxoglutarate reductase: E3227_10170.
* O-Phospho-L-serine => L-Cysteine. O-Phospho-L-serine + Hydrogen sulfide <=> L-Cysteine + Orthophosphate (R07274, EC 2.5.1.47). Catalysed by cysteine synthase: cysK.
* (2R)-3-Sulfolactate <=> 3-Sulfopyruvate. (2R)-3-Sulfolactate + NAD+ <=> 3-Sulfopyruvate + NADH + H+ (R07136, EC 1.1.1.37). Catalysed by malate dehydrogenase: E3227_06515.
* (2R)-3-Sulfolactate <=> 3-Sulfopyruvate. (2R)-3-Sulfolactate + NADP+ <=> 3-Sulfopyruvate + NADPH + H+ (R07137, EC 1.1.1.338). Catalysed by (2R)-3-sulfolactate dehydrogenase (NADP+): E3227_04380.

Name of this pathway: Cysteine and methionine metabolism - Corynebacterium sanguinis
KEGG pathway csan00270
Class: Metabolism > Amino acid metabolism

Modules complete in this genome
* Cysteine biosynthesis, serine => cysteine (M00021)
* Methionine biosynthesis, aspartate => homoserine => methionine (M00017)
